Mannose type O-glycan biosynthesis - Pseudarthrobacter quantipunctorum
KEGG pathway pqa00515
Organism: Pseudarthrobacter quantipunctorum (Prokaryotes > Bacteria > Actinomycetota > Pseudarthrobacter)
The steps and any description are KEGG's general ones. This genome's genes are matched to them by orthology.
Only part of this genome's gene assignments is listed here.
Class: Metabolism > Glycan biosynthesis and metabolism

[Reactions]
* Dolichyl phosphate D-mannose + [Protein]-L-serine => (Man)1 (Ser/Thr)1. Dolichyl phosphate D-mannose + [Protein]-L-serine <=> Dolichyl phosphate + G13027 (R07620, EC 2.4.1.109). Catalysed by dolichyl-phosphate-mannose-protein mannosyltransferase: WHH00_12775.
